aerobic respiration I (cytochrome c)

Organism: Cannabis sativa Purple Kush
Source: Csativa_pkCyc enzyme list, placed on PMN pathways by enzyme name (computationally predicted pathway/genome database)

Reaction steps:
1. 5 H+ [in] + NADH [in] + a ubiquinone <=> 4 H+ [out] + NAD+ [in] + a ubiquinol (EC 7.1.1.2; NADH-DEHYDROG-A-RXN; location: inner membrane (sensu Gram-negative Bacteria))
   enzyme: NADH:ubiquinone oxidoreductase, encoded by PK20153.1, PK07986.1, PK27093.1, PK26968.1, PK27084.1, PK14570.1, PK26718.1, PK00268.1
   enzyme: NADH:ubiquinone oxidoreductase (H+-transporting), encoded by PK05431.1, PK13834.1, PK12749.1, PK21197.1, PK18445.1, PK19981.1, PK28328.1, PK13924.1, PK02384.1, PK07821.1, PK14300.1, PK23188.1, PK03923.1, PK11904.1, PK01249.1, PK02641.1, PK01357.1, PK19094.1, PK27674.1, PK28065.1, PK15868.1, PK11728.1, PK29219.1, PK04883.1, PK29143.1, PK05919.1, PK03065.1, PK08269.1, PK01596.1, PK29030.1, PK15879.1, PK18494.1, PK09363.1, PK22784.1, PK09718.1, PK24171.1, PK13471.1, PK11827.1, PK23751.1, PK16583.1, PK12095.1, PK26387.1, PK27000.1, PK03197.1, PK22460.1, PK27454.1, PK07429.1, PK16896.1, PK24529.1, PK03279.1, PK26875.1, PK22506.1, PK25837.1, PK25391.1
2. a ubiquinol + 2 oxidized c-type cytochrome [out] => 2 H+ [out] + a ubiquinone + 2 reduced c-type cytochrome [out] (EC 7.1.1.8; 1.10.2.2-RXN)
   enzyme: ubiquinol-cytochrome C oxidoreductase, encoded by PK20664.1, PK24002.1, PK18092.1, PK06574.1, PK17488.1, PK15276.1, PK08884.1
3. dioxygen [in] + 8 H+ [in] + 4 reduced c-type cytochrome [out] => 4 H+ [out] + 2 H2O [in] + 4 oxidized c-type cytochrome [out] (EC 7.1.1.9; CYTOCHROME-C-OXIDASE-RXN)
   enzyme: cytochrome c oxidase, encoded by PK02985.1, PK23554.1, PK12034.1, PK13368.1, PK16947.1, PK20006.1, PK11487.1, PK14339.1, PK17581.1, PK05326.1, PK05669.1, PK29496.1, PK16551.1, PK10426.1, PK23736.1, PK05312.1, PK05906.1, PK05963.1, PK00819.1, PK12516.1, PK16028.1, PK18297.1, PK06361.1, PK06417.1, PK07135.1, PK01604.1, PK02296.1, PK03231.1, PK10634.1, PK22584.1, PK23976.1, PK08051.1, PK04863.1, PK15067.1, PK18111.1, PK11583.1, PK00583.1, PK01780.1, PK02444.1, PK02604.1, PK03026.1, PK02454.1, PK03796.1, PK10069.1, PK11393.1, PK12587.1, PK28381.1, PK27597.1, PK02346.1, PK06025.1, PK06429.1, PK04549.1, PK18281.1, PK14162.1, PK02645.1, PK10142.1, PK07562.1, PK09761.1, PK17933.1, PK07852.1, PK24823.1, PK18371.1, PK18658.1, PK20491.1, PK07912.1, PK25724.1, PK05547.1, PK02156.1, PK04365.1, PK09912.1, PK15785.1, PK12608.1, PK23475.1, PK26072.1, PK00479.1, PK01730.1, PK02593.1, PK00902.1, PK00975.1, PK01582.1, PK09805.1, PK10044.1, PK01719.1, PK10449.1, PK10516.1, PK07668.1, PK15706.1, PK16043.1, PK18079.1, PK18712.1, PK09950.1, PK24380.1, PK28750.1, PK17187.1, PK01593.1, PK08553.1, PK08881.1, PK16007.1, PK16906.1, PK25926.1, PK11642.1, PK25891.1, PK26216.1, PK19408.1, PK04854.1, PK20121.1, PK16668.1, PK24678.1, PK03033.1, PK20438.1, PK03609.1, PK16640.1, PK17459.1, PK06272.1, PK06692.1, PK07750.1, PK09337.1, PK19176.1, PK28396.1, PK02736.1, PK03760.1, PK25819.1, PK13247.1, PK04321.1, PK16050.1, PK19341.1, PK11058.1, PK21369.1, PK08387.1, PK08307.1, PK27148.1, PK20079.1, PK06415.1, PK17387.1, PK13296.1, PK04432.1, PK13312.1, PK10510.1, PK08533.1, PK08868.1, PK03310.1, PK09516.1, PK27763.1, PK00836.1, PK18723.1, PK01974.1, PK06553.1, PK00539.1, PK02477.1, PK14612.1, PK25815.1, PK29768.1, PK03242.1, PK24634.1, PK01598.1, PK22869.1, PK08041.1, PK26530.1, PK27996.1, PK28321.1, PK09026.1, PK13864.1, PK05345.1, PK16162.1, PK18056.1, PK10761.1, PK18497.1, PK20018.1, PK28465.1, PK05638.1, PK02572.1, PK05776.1, PK09457.1, PK08635.1, PK11815.1, PK10144.1, PK10966.1, PK11319.1, PK23743.1, PK14642.1, PK18203.1, PK20663.1, PK21192.1, PK21697.1, PK13650.1, PK23105.1, PK24394.1, PK17368.1, PK03579.1, PK03484.1, PK08606.1, PK26029.1, PK04241.1, PK25515.1, PK28199.1, PK18986.1, PK26678.1, PK22528.1, PK00715.1, PK06416.1, PK08245.1, PK06465.1, PK10150.1, PK26593.1, PK28072.1, PK08080.1, PK11324.1, PK19451.1, PK21500.1, PK14510.1, PK24302.1, PK18927.1, PK22454.1, PK02349.1, PK04398.1, PK06057.1, PK01769.1, PK12373.1, PK14203.1, PK16112.1, PK23709.1, PK02247.1, PK06245.1, PK23985.1, PK23529.1, PK04841.1, PK28886.1, PK29317.1, PK05939.1, PK18047.1, PK29287.1, PK15887.1, PK03698.1, PK00422.1, PK25040.1, PK03132.1, PK05444.1, PK06108.1, PK18121.1, PK10848.1, PK14191.1, PK12499.1, PK13766.1, PK00467.1
4. a ubiquinone + succinate [in] => a ubiquinol + fumarate [in] (EC 1.3.5.1; SUCCINATE-DEHYDROGENASE-UBIQUINONE-RXN; location: inner membrane (sensu Gram-negative Bacteria))
   enzyme: succinate:quinone oxidoreductase, encoded by PK23530.1

Genes (314): PK20153.1, PK05431.1, PK13834.1, PK12749.1, PK21197.1, PK18445.1, PK19981.1, PK28328.1, PK07986.1, PK27093.1, PK13924.1, PK02384.1, PK07821.1, PK14300.1, PK26968.1, PK23188.1, PK03923.1, PK11904.1, PK01249.1, PK02641.1, PK01357.1, PK19094.1, PK27674.1, PK28065.1, PK15868.1, PK11728.1, PK29219.1, PK04883.1, PK29143.1, PK05919.1, PK03065.1, PK08269.1, PK01596.1, PK29030.1, PK15879.1, PK18494.1, PK09363.1, PK22784.1, PK27084.1, PK09718.1, PK24171.1, PK13471.1, PK11827.1, PK23751.1, PK14570.1, PK16583.1, PK12095.1, PK26387.1, PK27000.1, PK03197.1, PK22460.1, PK27454.1, PK07429.1, PK26718.1, PK16896.1, PK24529.1, PK00268.1, PK03279.1, PK26875.1, PK22506.1, PK25837.1, PK25391.1, PK20664.1, PK24002.1, PK18092.1, PK06574.1, PK17488.1, PK15276.1, PK08884.1, PK02985.1, PK23554.1, PK12034.1, PK13368.1, PK16947.1, PK20006.1, PK11487.1, PK14339.1, PK17581.1, PK05326.1, PK05669.1, PK29496.1, PK16551.1, PK10426.1, PK23736.1, PK05312.1, PK05906.1, PK05963.1, PK00819.1, PK12516.1, PK16028.1, PK18297.1, PK06361.1, PK06417.1, PK07135.1, PK01604.1, PK02296.1, PK03231.1, PK10634.1, PK22584.1, PK23976.1, PK08051.1, PK04863.1, PK15067.1, PK18111.1, PK11583.1, PK00583.1, PK01780.1, PK02444.1, PK02604.1, PK03026.1, PK02454.1, PK03796.1, PK10069.1, PK11393.1, PK12587.1, PK28381.1, PK27597.1, PK02346.1, PK06025.1, PK06429.1, PK04549.1, PK18281.1, PK14162.1, PK02645.1, PK10142.1, PK07562.1, PK09761.1, PK17933.1, PK07852.1, PK24823.1, PK18371.1, PK18658.1, PK20491.1, PK07912.1, PK25724.1, PK05547.1, PK02156.1, PK04365.1, PK09912.1, PK15785.1, PK12608.1, PK23475.1, PK26072.1, PK00479.1, PK01730.1, PK02593.1, PK00902.1, PK00975.1, PK01582.1, PK09805.1, PK10044.1, PK01719.1, PK10449.1, PK10516.1, PK07668.1, PK15706.1, PK16043.1, PK18079.1, PK18712.1, PK09950.1, PK24380.1, PK28750.1, PK17187.1, PK01593.1, PK08553.1, PK08881.1, PK16007.1, PK16906.1, PK25926.1, PK11642.1, PK25891.1, PK26216.1, PK19408.1, PK04854.1, PK20121.1, PK16668.1, PK24678.1, PK03033.1, PK20438.1, PK03609.1, PK16640.1, PK17459.1, PK06272.1, PK06692.1, PK07750.1, PK09337.1, PK19176.1, PK28396.1, PK02736.1, PK03760.1, PK25819.1, PK13247.1, PK04321.1, PK16050.1, PK19341.1, PK11058.1, PK21369.1, PK08387.1, PK08307.1, PK27148.1, PK20079.1, PK06415.1, PK17387.1, PK13296.1, PK04432.1, PK13312.1, PK10510.1, PK08533.1, PK08868.1, PK03310.1, PK09516.1, PK27763.1, PK00836.1, PK18723.1, PK01974.1, PK06553.1, PK00539.1, PK02477.1, PK14612.1, PK25815.1, PK29768.1, PK03242.1, PK24634.1, PK01598.1, PK22869.1, PK08041.1, PK26530.1, PK27996.1, PK28321.1, PK09026.1, PK13864.1, PK05345.1, PK16162.1, PK18056.1, PK10761.1, PK18497.1, PK20018.1, PK28465.1, PK05638.1, PK02572.1, PK05776.1, PK09457.1, PK08635.1, PK11815.1, PK10144.1, PK10966.1, PK11319.1, PK23743.1, PK14642.1, PK18203.1, PK20663.1, PK21192.1, PK21697.1, PK13650.1, PK23105.1, PK24394.1, PK17368.1, PK03579.1, PK03484.1, PK08606.1, PK26029.1, PK04241.1, PK25515.1, PK28199.1, PK18986.1, PK26678.1, PK22528.1, PK00715.1, PK06416.1, PK08245.1, PK06465.1, PK10150.1, PK26593.1, PK28072.1, PK08080.1, PK11324.1, PK19451.1, PK21500.1, PK14510.1, PK24302.1, PK18927.1, PK22454.1, PK02349.1, PK04398.1, PK06057.1, PK01769.1, PK12373.1, PK14203.1, PK16112.1, PK23709.1, PK02247.1, PK06245.1, PK23985.1, PK23529.1, PK04841.1, PK28886.1, PK29317.1, PK05939.1, PK18047.1, PK29287.1, PK15887.1, PK03698.1, PK00422.1, PK25040.1, PK03132.1, PK05444.1, PK06108.1, PK18121.1, PK10848.1, PK14191.1, PK12499.1, PK13766.1, PK00467.1, PK23530.1

Identifier: PWY-3781
Pathway class: Aerobic Respiration; Electron Transfer Chains
Evidence in the reference record: computational

Summary (from the reference record of this pathway):
NADH and FADH2 are formed in the glycolytic and TCA cycles. Each of these energy-rich molecules has a pair of electrons with high transfer potential. The free energy liberated during transfer of those electrons can be used for synthesizing ATP. This electron transfer is performed by a series of four large electron carriers complexes also known as complex I-IV (electron transport chain or respiratory chain), present in the inner mitochondrial membrane. These complexes facilitate the passage of electrons from lower to higher redox potentials. Of those complexes, complex I and II are involved in the oxidation of NADH and FADH2. The flow of electrons resulting from this oxidation causes protons to be pumped from the matrix side to the intermembrane space. This flow generates a proton-motive force composed of a pH gradient and a membrane potential. Those protons flow back into the matrix through various routes. Particularly, protons flow back through the ATP-synthesizing complex embedded in the mitochondrial membrane leading to the synthesis of ATP. Aerobic respiration combines the transport of electrons resulting from the oxidation of NADH and FADH2, paralleled with the creation of a proton gradient and accompanying membrane potential, leading to the synthesis of ATP.
